Tryptophan metabolism in Scardovia inopinata F0304
Subsystem of AGORA2 Scardovia inopinata F0304, a genome-scale metabolic model of Scardovia inopinata F0304, version 2.01. It holds 11 reactions and 10 genes.

1. 5-Hydroxy-L-Tryptophan Decarboxy-Lyase, EC 4.1.1.28
   5-hydroxy-L-tryptophan + H+ -> CO2 + Serotonin  (cytosol)
   Genes: g.2728.peg.552

2. 5-Hydroxykynurenamine Decarboxy-Lyase, EC 4.1.1.28
   5-hydroxykynurenine + H+ -> 5-Hydroxykynurenamine + CO2  (cytosol)
   Genes: g.2728.peg.552

3. Acetyl Coenzyme A C-Acetyltransferase, EC 2.3.1.9
   2 Acetyl-CoA <-> Acetoacetyl-CoA + CoA  (cytosol)
   Genes: g.2728.peg.771 or g.2728.peg.771

4. anthranilate phosphoribosyltransferase, EC 2.4.2.18
   anthranilate + 5-Phospho-alpha-D-ribose 1-diphosphate -> Diphosphate + N-(5-Phospho-D-ribosyl)anthranilate  (cytosol)
   Genes: 641146.3.1220_5.peg

5. phosphoribosylanthranilate isomerase, EC 5.3.1.24
   N-(5-Phospho-D-ribosyl)anthranilate <-> 1-(2-Carboxyphenylamino)-1-deoxy-D-ribulose 5-phosphate  (cytosol)
   Genes: 641146.3.1218_6.peg

6. indole-3-glycerol-phosphate synthase, EC 4.1.1.48
   1-(2-Carboxyphenylamino)-1-deoxy-D-ribulose 5-phosphate + H+ -> C-(3-Indolyl)-glycerol 3-phosphate + CO2 + H2O  (cytosol)
   Genes: 641146.3.1219_9.peg

7. tryptophan synthase (indoleglycerol phosphate), EC 4.2.1.20
   C-(3-Indolyl)-glycerol 3-phosphate + L-serine -> Glyceraldehyde 3-phosphate + H2O + L-tryptophan  (cytosol)
   Genes: 641146.3.1216_10.peg or 641146.3.1217_11.peg

8. L-Tryptophan Decarboxy-Lyase, EC 4.1.1.28
   H+ + L-tryptophan -> CO2 + Tryptamine  (cytosol)
   Genes: g.2728.peg.552

9. tryptophan transaminase, EC 2.6.1.27
   2-Oxoglutarate + L-tryptophan <-> L-glutamate + Indolepyruvate  (cytosol)
   Genes: 641146.3.peg.358

10. tryptophan synthase (indoleglycerol phosphate), EC 4.1.2.8, 4.2.1.20
   C-(3-Indolyl)-glycerol 3-phosphate -> Glyceraldehyde 3-phosphate + Indole  (cytosol)
   Genes: 641146.3.peg.1216 or 641146.3.peg.1217

11. tryptophan synthase (indole), EC 4.2.1.122, 4.2.1.20
   Indole + L-serine -> H2O + L-tryptophan  (cytosol)
   Genes: 641146.3.peg.1216 or 641146.3.peg.1217